Pathway: ErbB signaling pathway - Petromyzon marinus (sea lamprey)
KEGG pathway pmrn04012
Organism: Petromyzon marinus (sea lamprey) (Eukaryotes > Animals > other Vertebrates > Jawless fishes)
The steps and any description are KEGG's general ones. This genome's genes are matched to them by orthology.
Class: Environmental Information Processing > Signal transduction

Interactions and regulation (reference wiring, genes placed by orthology)
* Key: -> activation, -| inhibition, => induced expression, =| repressed expression, --- binding, -+- dissociation, ..> indirect effect, -/- lost interaction, ... state change.
* 116945727 [PLCG1]/116954188 [PLCG1]/116957023 [PLCG1] is linked to 116940339 [CAMK2]/116951021 [CAMK2] via D-myo-Inositol 1,4,5-trisphosphate
* 116945727 [PLCG1]/116954188 [PLCG1]/116957023 [PLCG1] is linked to 103091824 [PRKCA]/116951511 [PRKCA] via Diacylglycerol
* 116940147 [BTC] -> the complex of 116938537 [ERBB4] group (116938537 [ERBB4], 116940824 [ERBB4], 116943733 [ERBB4], 116944809 [ERBB4], 116948734 [ERBB4], 116954713 [ERBB4]) + 116938537 [ERBB4] group; 116938537 [ERBB4] group
* 116938537 [ERBB4] group -> SHC1/116950676 [SHC1] (phosphorylation)
* 116938537 [ERBB4] group -> 116951561 [GRB2]/116956114 [GRB2]; PIK3CA/PIK3CD/116948911 [PIK3R1_2_3]
* SHC1/116950676 [SHC1] -> 116951561 [GRB2]/116956114 [GRB2]
* 116951561 [GRB2]/116956114 [GRB2] -> SOS1
* SOS1 -> 116945466 [HRAS]/116956509 [KRAS]
* 116945466 [HRAS]/116956509 [KRAS] -> 116947503 [BRAF] group (116947503 [BRAF], 116951212 [BRAF], 116952393 [BRAF], 116952677 [BRAF])
* 116947503 [BRAF] group -> MAP2K1/116953551 [MAP2K1] (phosphorylation)
* MAP2K1/116953551 [MAP2K1] -> MAPK1/116958119 [ERK] (phosphorylation)
* MAPK1/116958119 [ERK] -> 116952327 [ELK1] (phosphorylation)
* PIK3CA/PIK3CD/116948911 [PIK3R1_2_3] is linked to 116939763 [AKT]/116953865 [AKT] via Phosphatidylinositol-3,4,5-trisphosphate
* 116939763 [AKT]/116953865 [AKT] -> MTOR (phosphorylation)
* 116939763 [AKT]/116953865 [AKT] -| GSK3B; 116939934 [CDKN1A] (phosphorylation)
* MTOR -> RPS6KB1/116958093 [RPS6KB] (phosphorylation)
* 116938537 [ERBB4] group -> 116943942 [STAT5B]/116945041 [STAT5B] (phosphorylation)
* 116950965 [HBEGF] -> 116938537 [ERBB4] group
* 116952621 [NCK1] -> PAK4 group (PAK4, 116956818 [PAK1], 116956279 [PAK3], 116957110 [PAK3], 116943176 [PAK5])
* PAK4 group ..> MAP2K4/MAP2K7
* MAP2K4/MAP2K7 -> 116940312 [JNK]/116951012 [JNK] (phosphorylation)
* 116940312 [JNK]/116951012 [JNK] -> 116938655 [JUN]; 116952327 [ELK1] (phosphorylation)
* 116936853 [CRK] group (116936853 [CRK], 116937356 [CRK], 116939081 [CRK], 116942165 [CRK]) -> ABL1/116938389 [ABL1]/116944865 [ABL1]
* 116940375 [NRG2] -> 116938537 [ERBB4] group
* 116951561 [GRB2]/116956114 [GRB2] -> GAB1/116943629 [GAB1]/116953483 [GAB1]
* GAB1/116943629 [GAB1]/116953483 [GAB1] -> PIK3CA/PIK3CD/116948911 [PIK3R1_2_3]
* 116938537 [ERBB4] group -> SHC1/116950676 [SHC1] (phosphorylation)
* 116938537 [ERBB4] group -> 116951561 [GRB2]/116956114 [GRB2]; PIK3CA/PIK3CD/116948911 [PIK3R1_2_3]

Genes
* PIK3CA (116938000): phosphatidylinositol 4,5-bisphosphate 3-kinase catalytic subunit alpha isoform [K00922; EC 2.7.1.153]
* PIK3CD (116946949): phosphatidylinositol 4,5-bisphosphate 3-kinase catalytic subunit delta isoform [K00922; EC 2.7.1.153]
* 116945727: 1-phosphatidylinositol 4,5-bisphosphate phosphodiesterase gamma-1-like [K01116; EC 3.1.4.11]
* 116954188: LOW QUALITY PROTEIN: 1-phosphatidylinositol 4,5-bisphosphate phosphodiesterase gamma-1-like [K01116; EC 3.1.4.11]
* 116957023: 1-phosphatidylinositol 4,5-bisphosphate phosphodiesterase gamma-1-like [K01116; EC 3.1.4.11]
* 116948911: phosphatidylinositol 3-kinase regulatory subunit gamma-like isoform X1 [K02649]
* 103091824: protein kinase C alpha type isoform X1 [K02677; EC 2.7.11.13]
* 116951511: protein kinase C alpha type-like [K02677; EC 2.7.11.13]
* 116945466: GTPase HRas-like [K02833]
* GSK3B (116955957): glycogen synthase kinase-3 beta-like isoform X1 [K03083; EC 2.7.11.26]
* SOS1 (116939699): son of sevenless [K03099]
* 116951561: growth factor receptor-bound protein 2 [K04364]
* 116956114: growth factor receptor-bound protein 2-like [K04364]
* 116947503: serine/threonine-protein kinase B-raf-like isoform X1 [K04365; EC 2.7.11.1]
* 116951212: serine/threonine-protein kinase A-Raf-like isoform X1 [K04365; EC 2.7.11.1]
* 116952393: serine/threonine-protein kinase A-Raf-like [K04365; EC 2.7.11.1]
* 116952677: serine/threonine-protein kinase B-raf-like [K04365; EC 2.7.11.1]
* 116953551: dual specificity mitogen-activated protein kinase kinase 1-like [K04368; EC 2.7.12.2]
* MAP2K1 (116939688): dual specificity mitogen-activated protein kinase kinase 1 [K04369; EC 2.7.12.2]
* MAPK1 (116939125): mitogen-activated protein kinase 1 [K04371; EC 2.7.11.24]
* 116958119: mitogen-activated protein kinase 1-like isoform X1 [K04371; EC 2.7.11.24]
* 116952327: ETS domain-containing protein Elk-1 [K04375]
* 116956818: serine/threonine-protein kinase PAK 1-like [K04409; EC 2.7.11.1]
* MAP2K4 (116946147): dual specificity mitogen-activated protein kinase kinase 4 isoform X1 [K04430; EC 2.7.12.2]
* MAP2K7 (116938943): dual specificity mitogen-activated protein kinase kinase 7 isoform X1 [K04431; EC 2.7.12.2]
* 116936853: adapter molecule crk-like [K04438]
* 116937356: crk-like protein [K04438]
* 116939081: crk-like protein [K04438]
* 116942165: crk-like protein [K04438]
* 116940312: mitogen-activated protein kinase 8 isoform X1 [K04440; EC 2.7.11.24]
* 116951012: mitogen-activated protein kinase 8-like isoform X1 [K04440; EC 2.7.11.24]
* 116938655: transcription factor jun-B-like [K04448]
* 116939763: RAC-alpha serine/threonine-protein kinase [K04456; EC 2.7.11.1]
* 116953865: RAC-alpha serine/threonine-protein kinase-like [K04456; EC 2.7.11.1]
* 116940339: calcium/calmodulin-dependent protein kinase type II delta chain isoform X1 [K04515; EC 2.7.11.17]
* 116951021: calcium/calmodulin-dependent protein kinase type II delta chain-like isoform X1 [K04515; EC 2.7.11.17]
* RPS6KB1 (116938280): ribosomal protein S6 kinase beta-1 [K04688; EC 2.7.11.1]
* 116958093: ribosomal protein S6 kinase beta-2-like isoform X1 [K04688; EC 2.7.11.1]
* 116938537: receptor tyrosine-protein kinase erbB-4-like [K05085; EC 2.7.10.1]
* 116940824: receptor tyrosine-protein kinase erbB-4-like isoform X1 [K05085; EC 2.7.10.1]
* 116943733: receptor tyrosine-protein kinase erbB-4-like [K05085; EC 2.7.10.1]
* 116944809: receptor tyrosine-protein kinase erbB-4-like isoform X1 [K05085; EC 2.7.10.1]
* 116948734: receptor tyrosine-protein kinase erbB-4-like isoform X1 [K05085; EC 2.7.10.1]
* 116954713: receptor tyrosine-protein kinase erbB-4-like [K05085; EC 2.7.10.1]
* 116940375: neuregulin 2 [K05456]
* 116941705: focal adhesion kinase 1-like [K05725; EC 2.7.10.2]
* 116946622: focal adhesion kinase 1-like isoform X1 [K05725; EC 2.7.10.2]
* 116956279: serine/threonine-protein kinase PAK 3-like isoform X1 [K05733; EC 2.7.11.1]
* 116957110: LOW QUALITY PROTEIN: serine/threonine-protein kinase PAK 3-like [K05733; EC 2.7.11.1]
* 116943176: serine/threonine-protein kinase PAK 4-like [K05736; EC 2.7.11.1]
* PAK4 (116948422): serine/threonine-protein kinase PAK 4 [K05736; EC 2.7.11.1]
* 116950676: SHC-transforming protein 1 [K06279]
* SHC1 (116953603): SHC-transforming protein 1 [K06279]
* 116938389: LOW QUALITY PROTEIN: tyrosine-protein kinase ABL1-like [K06619; EC 2.7.10.2]
* 116944865: tyrosine-protein kinase ABL1-like isoform X1 [K06619; EC 2.7.10.2]
* ABL1 (116953228): tyrosine-protein kinase ABL1 [K06619; EC 2.7.10.2]
* 116939934: cyclin-dependent kinase inhibitor 1A [K06625]
* MTOR (116937995): serine/threonine-protein kinase mTOR [K07203; EC 2.7.11.1]
* 116952621: NCK adaptor protein 1 [K07365]
* 116956509: GTPase HRas [K07827]
* 116950965: amphiregulin-like [K08523]
* GAB1 (116942864): GRB2-associated-binding protein 1 isoform X1 [K09593]
* 116943629: GRB2-associated-binding protein 1-like isoform X1 [K09593]
* 116953483: GRB2-associated-binding protein 1-like [K09593]
* 116940147: betacellulin [K09783]
* 116943942: signal transducer and activator of transcription 5B-like [K11224]
* 116945041: signal transducer and activator of transcription 5A-like [K11224]
* 116948063: E3 ubiquitin-protein ligase CBL-B-B-like [K22517; EC 2.3.2.27]
* 116957834: E3 ubiquitin-protein ligase CBL-B-B-like [K22517; EC 2.3.2.27]
